Organism: Paraburkholderia antibiotica. Proteins placed by automatic annotation (unreviewed entries).

Other members. Genes: HHL14_02340 (A0A7X9X1G5)

Pathway: L-methionine biosynthesis via salvage pathway (amino-acid biosynthesis) in Paraburkholderia antibiotica.
